L-threonine biosynthesis in Sphingobacterium humi

Class: Amino-acid biosynthesis. Proteins placed by automatic annotation (unreviewed entries).

Sub-pathway: L-threonine from L-aspartate
Step 1 of 5: aspartate kinase (EC 2.7.2.4). Genes: GQF63_09170 (A0A6N8KXJ7), GQF63_08210 (A0A6N8KZ45)
  L-aspartate + ATP = 4-phospho-L-aspartate + ADP [RHEA:23776]
Step 1 of 5: aspartate kinase (EC 2.7.2.4); homoserine dehydrogenase (EC 1.1.1.3). Genes: thrA (GQF63_04410, A0A6N8KVX2)
  L-aspartate + ATP = 4-phospho-L-aspartate + ADP [RHEA:23776]
  L-homoserine + NAD(+) = L-aspartate 4-semialdehyde + NADH + H(+) [RHEA:15757]
  L-homoserine + NADP(+) = L-aspartate 4-semialdehyde + NADPH + H(+) [RHEA:15761]
Step 2 of 5: aspartate-semialdehyde dehydrogenase (EC 1.2.1.11). Genes: asd (GQF63_07160, A0A6N8KZZ4)
  L-aspartate 4-semialdehyde + phosphate + NADP(+) = 4-phospho-L-aspartate + NADPH + H(+) [RHEA:24284]
Step 3 of 5: homoserine dehydrogenase (EC 1.1.1.3). Genes: GQF63_05970 (A0A6N8L1A5)
  L-homoserine + NADP(+) = L-aspartate 4-semialdehyde + NADPH + H(+) [RHEA:15761]
Step 4 of 5: homoserine kinase (EC 2.7.1.39). Genes: thrB (GQF63_04415, A0A6N8KZ89)
  L-homoserine + ATP = O-phospho-L-homoserine + ADP + H(+) [RHEA:13985]
Step 5 of 5: threonine synthase (EC 4.2.3.1). Genes: thrC (GQF63_04420, A0A6N8KWZ8)
  O-phospho-L-homoserine + H2O = L-threonine + phosphate [RHEA:10840]
